Organism: Glycine max
Source: MapMan bin assignment (MapMan store resource 533)

Polypeptide (26):
- glyma.16g108500
- glyma.11g057400
- LOC102663577 (precursor of CEP5)
- glyma.17g177200
- LOC106796755 (precursor of CEP9)
- LOC112998403 (precursor of CEP3)
- glyma.u000700
- LOC112997784 (precursor of CEP7)
- glyma.16g108700
- glyma.11g057200
- glyma.01g184800
- glyma.17g176900
- LOC100527693 (uncharacterized LOC100527693)
- glyma.17g176500
- glyma.09g218000
- LOC100306207 (uncharacterized LOC100306207)
- glyma.01g152800
- LOC100306697 (uncharacterized LOC100306697)
- glyma.11g057300
- glyma.05g083900
- glyma.17g176700
- glyma.16g108400
- glyma.05g084000
- LOC113001686 (precursor of CEP9)
- glyma.01g185000
- LOC106796786 (precursor of CEP9)

CEP-receptor kinase (3):
LOC100785822 LOC100789704 LOC100808284

Polypeptide (4):
LOC100499748 LOC100527558 LOC100500442 LOC100305984

MapMan bin: Nutrient uptake > nitrogen assimilation > systemic nitrogen signalling
Identifier: 25.1.1
Parent bin: Nutrient uptake > nitrogen assimilation
Child terms with annotated genes: Nutrient uptake > nitrogen assimilation > systemic nitrogen signalling > signalling polypeptide (CEP) (26); Nutrient uptake > nitrogen assimilation > systemic nitrogen signalling > CEP-receptor kinase (CEPR) (3); Nutrient uptake > nitrogen assimilation > systemic nitrogen signalling > signalling polypeptide (CEPD) (4)
